MapMan bin: Nucleotide metabolism > purines > GMP biosynthesis > AMP deaminase activities > N6-methylated-AMP deaminase (MAPDA/ADAL)
Species: Calamus simplicifolius
Database: MapMan bin assignment (PLAZA 5.0)
Identifier: 6.1.2.1.2
Parent bin: Nucleotide metabolism > purines > GMP biosynthesis > AMP deaminase activities

Genes assigned to this bin (1):
- CALSI_Maker00043867
